A KEGG organism pathway
Organism: Chryseobacterium rhizoplanae (Prokaryotes > Bacteria > Bacteroidota > Chryseobacterium)
Projected from a reference pathway through KEGG orthologs, so not all of it need apply to this organism.

[Reaction sequence 1]
Step 1: L-Ornithine <=> L-Glutamate 5-semialdehyde. L-Ornithine + 2-Oxoglutarate <=> L-Glutamate 5-semialdehyde + L-Glutamate (R00667, EC 2.6.1.13). Catalysed by ornithine--oxo-acid transaminase: rocD (KB553_13115).
Step 2: L-Glutamate 5-semialdehyde <=> (S)-1-Pyrroline-5-carboxylate. L-Glutamate 5-semialdehyde <=> (S)-1-Pyrroline-5-carboxylate + H2O (R03314). Non-enzymatic.
Step 3: (S)-1-Pyrroline-5-carboxylate <=> L-Proline. L-Proline + NAD+ <=> (S)-1-Pyrroline-5-carboxylate + NADH + H+ (R01248, EC 1.5.1.2). Catalysed by pyrroline-5-carboxylate reductase: proC (KB553_11210). Alternatively: L-Proline + NADP+ <=> (S)-1-Pyrroline-5-carboxylate + NADPH + H+ (R01251, EC 1.5.1.2). Catalysed by pyrroline-5-carboxylate reductase: proC.
Step 4: L-Proline => (S)-1-Pyrroline-5-carboxylate. L-Proline + Quinone <=> (S)-1-Pyrroline-5-carboxylate + Hydroquinone (R01253, EC 1.5.5.2). Catalysed by proline dehydrogenase: KB553_04520.

[Reaction sequence 2 (genes listed for only part of it)]
Step 1: L-Arginine => Agmatine. L-Arginine <=> Agmatine + CO2 (R00566, EC 4.1.1.19). Catalysed by arginine decarboxylase: KB553_10185.
Step 2: Agmatine => Putrescine. Agmatine + H2O <=> Putrescine + Urea (R01157, EC 3.5.3.11). Catalysed by agmatinase: speB (KB553_10175).
Step 3: New starting compound: S-Adenosyl-L-methionine => S-Adenosylmethioninamine. Reaction R00178. No gene is listed for this step.
Step 4: S-Adenosylmethioninamine + Putrescine => Spermidine. Reaction R01920. No gene is listed for this step.

[Further reactions]
  N4-Acetylaminobutanal => 4-Acetamidobutanoate. N4-Acetylaminobutanal + NAD+ + H2O <=> 4-Acetamidobutanoate + NADH + H+ (R05050, EC 1.2.1.3). Catalysed by aldehyde dehydrogenase (NAD+): KB553_04760.
  L-Glutamate 5-semialdehyde => L-Glutamate. L-Glutamate 5-semialdehyde + NADP+ + H2O <=> L-Glutamate + NADPH + H+ (R13148, EC 1.2.1.88). Catalysed by 1-pyrroline-5-carboxylate dehydrogenase: pruA (KB553_07670).
  4-Aminobutyraldehyde => 4-Aminobutanoate. 4-Aminobutyraldehyde + NADP+ + H2O <=> 4-Aminobutanoate + NADPH + H+ (R01986, EC 1.2.1.3). Catalysed by aldehyde dehydrogenase (NAD+): KB553_04760.
  4-Aminobutyraldehyde => 4-Aminobutanoate. 4-Aminobutyraldehyde + NAD+ + H2O <=> 4-Aminobutanoate + NADH + H+ (R02549, EC 1.2.1.3). Catalysed by aldehyde dehydrogenase (NAD+): KB553_04760.
  L-Glutamate 5-semialdehyde => L-Glutamate. L-Glutamate 5-semialdehyde + NAD+ + H2O <=> L-Glutamate + NADH + H+ (R00245, EC 1.2.1.88). Catalysed by 1-pyrroline-5-carboxylate dehydrogenase: pruA.
  (S)-1-Pyrroline-5-carboxylate => L-Glutamate. (S)-1-Pyrroline-5-carboxylate + NAD+ + 2 H2O <=> L-Glutamate + NADH + H+ (R00707, EC 1.2.1.88). Catalysed by 1-pyrroline-5-carboxylate dehydrogenase: pruA.
  L-1-Pyrroline-3-hydroxy-5-carboxylate => Hydroxyproline. Hydroxyproline + NAD+ <=> L-1-Pyrroline-3-hydroxy-5-carboxylate + NADH + H+ (R03291, EC 1.5.1.2). Catalysed by pyrroline-5-carboxylate reductase: proC.
  L-1-Pyrroline-3-hydroxy-5-carboxylate => Hydroxyproline. Hydroxyproline + NADP+ <=> L-1-Pyrroline-3-hydroxy-5-carboxylate + NADPH + H+ (R03293, EC 1.5.1.2). Catalysed by pyrroline-5-carboxylate reductase: proC.
  L-4-Hydroxyglutamate semialdehyde => L-erythro-4-Hydroxyglutamate. L-erythro-4-Hydroxyglutamate + NADH + H+ <=> L-4-Hydroxyglutamate semialdehyde + NAD+ + H2O (R05051, EC 1.2.1.88). Catalysed by 1-pyrroline-5-carboxylate dehydrogenase: pruA.
  L-erythro-4-Hydroxyglutamate => (4R)-4-Hydroxy-2-oxoglutarate. L-erythro-4-Hydroxyglutamate + 2-Oxoglutarate <=> (4R)-4-Hydroxy-2-oxoglutarate + L-Glutamate (R05052, EC 2.6.1.1). Catalysed by aspartate aminotransferase: KB553_02075, KB553_11175, KB553_04365.
  L-1-Pyrroline-3-hydroxy-5-carboxylate => L-erythro-4-Hydroxyglutamate. L-1-Pyrroline-3-hydroxy-5-carboxylate + NAD+ + 2 H2O <=> L-erythro-4-Hydroxyglutamate + NADH + H+ (R04444, EC 1.2.1.88). Catalysed by 1-pyrroline-5-carboxylate dehydrogenase: pruA.
  L-1-Pyrroline-3-hydroxy-5-carboxylate => L-erythro-4-Hydroxyglutamate. L-1-Pyrroline-3-hydroxy-5-carboxylate + NADP+ + 2 H2O <=> L-erythro-4-Hydroxyglutamate + NADPH + H+ (R04445, EC 1.2.1.88). Catalysed by 1-pyrroline-5-carboxylate dehydrogenase: pruA.
  Peptide => L-Proline. Peptide + H2O <=> L-Proline + Peptide (R00135, EC 3.4.11.5). Catalysed by proline iminopeptidase: KB553_07745.

This pathway is Arginine and proline metabolism - Chryseobacterium rhizoplanae.
KEGG pathway crhi00330
Class: Metabolism > Amino acid metabolism

[Modules complete in this genome]
  Proline degradation, proline => glutamate (M00970)
  Proline metabolism (M00972)
